A KEGG organism pathway
Organism: Anaerostipes caccae (Prokaryotes > Bacteria > Clostridia > Anaerostipes)
The steps and any description are KEGG's general ones. This genome's genes are matched to them by orthology.

## Genes
- EYQ97_15490: DNA-3-methyladenine glycosylase 2 family protein [K03660; EC 3.2.2.-, 4.2.99.18]
- nth (EYQ97_14600): endonuclease III [K10773; EC 3.2.2.-, 4.2.99.18]
- EYQ97_16765: endonuclease III [K10773; EC 3.2.2.-, 4.2.99.18]
- EYQ97_14035: uracil-DNA glycosylase [K03648; EC 3.2.2.27]
- mutY (EYQ97_01105): A/G-specific adenine glycosylase [K03575; EC 3.2.2.31]
- EYQ97_02285: endonuclease VIII [K10563; EC 3.2.2.23, 4.2.99.18]
- EYQ97_13255: DNA-3-methyladenine glycosylase 2 family protein [K01247; EC 3.2.2.21]
- EYQ97_09360: DNA-3-methyladenine glycosylase I [K01246; EC 3.2.2.20]
- EYQ97_01890: uracil-DNA glycosylase [K21929; EC 3.2.2.27]
- xth (EYQ97_10875): exodeoxyribonuclease III [K01142; EC 3.1.11.2]
- EYQ97_11920: deoxyribonuclease IV [K01151; EC 3.1.21.2]
- polA (EYQ97_10130): DNA polymerase I [K02335; EC 2.7.7.7]
- recJ (EYQ97_12550): single-stranded-DNA-specific exonuclease RecJ [K07462; EC 3.1.-.-]
- ligA (EYQ97_12490): NAD-dependent DNA ligase LigA [K01972; EC 6.5.1.2]

The pathway described above: Base excision repair - Anaerostipes caccae
KEGG pathway acac03410
Class: Genetic Information Processing > Replication and repair

Base excision repair (BER) is the predominant DNA damage repair pathway for the processing of small base lesions, derived from oxidation and alkylation damages. BER is normally defined as DNA repair initiated by lesion-specific DNA glycosylases and completed by either of the two sub-pathways: short-patch BER where only one nucleotide is replaced and long-patch BER where 2-13 nucleotides are replaced. Each sub-pathway of BER relies on the formation of protein complexes that assemble at the site of the DNA lesion and facilitate repair in a coordinated fashion. This process of complex formation appears to provide an increase in specificity and efficiency to the BER pathway, thereby facilitating the maintenance of genome integrity by preventing the accumulation of highly toxic repair intermediates.
